Organism: Mus musculus
Source: Rat Genome Database disease ontology annotations
Evidence codes: ISO sequence orthology

Genes annotated directly (1):
- Ifna2 (interferon alpha 2): ISO from CTD PMID:15982392

Disease: Epithelioid Hemangioendothelioma
A tumor of medium-to-large veins, composed of plump-to-spindled endothelial cells that bulge into vascular spaces in a tombstone-like fashion. These tumors are thought to have 'borderline' aggression, where one-third develop local recurrences, but only rarely metastasize. It is unclear whether the epithelioid hemangioendothelioma is truly neoplastic or an exuberant tissue reaction, nor is it clear if this is equivalent to Kimura's disease (see ANGIOLYMPHOID HYPERPLASIA WITH EOSINOPHILIA). (Segen, Dictionary of Modern Medicine, 1992)
Identifier: DOID:9000269
Synonyms: Epithelioid Hemangioendotheliomas
Parent terms: is a Hemangioendothelioma
